A KEGG organism pathway
Organism: Agrobacterium cucumeris (Prokaryotes > Bacteria > Alphaproteobacteria > Agrobacterium)
Projected from a reference pathway through KEGG orthologs, so not all of it need apply to this organism.

Reaction sequence 1 (genes listed for only part of it):
(1) D-Ribulose 5-phosphate <=> D-Arabinose 5-phosphate. D-Arabinose 5-phosphate <=> D-Ribulose 5-phosphate (R01530, EC 5.3.1.13). Catalysed by arabinose-5-phosphate isomerase: KZ699_18740.
(2) D-Arabinose 5-phosphate => 3-Deoxy-D-manno-octulosonate 8-phosphate. 3-Deoxy-D-manno-octulosonate 8-phosphate + Orthophosphate <=> Phosphoenolpyruvate + D-Arabinose 5-phosphate + H2O (R03254, EC 2.5.1.55). Catalysed by 2-dehydro-3-deoxyphosphooctonate aldolase (KDO 8-P synthase): kdsA (KZ699_05540).
(3) 3-Deoxy-D-manno-octulosonate 8-phosphate => 3-Deoxy-D-manno-octulosonate. Reaction R03350. No gene is listed for this step.
(4) 3-Deoxy-D-manno-octulosonate => CMP-3-deoxy-D-manno-octulosonate. CTP + 3-Deoxy-D-manno-octulosonate <=> Diphosphate + CMP-3-deoxy-D-manno-octulosonate (R03351, EC 2.7.7.38). Catalysed by 3-deoxy-manno-octulosonate cytidylyltransferase (CMP-KDO synthetase): KZ699_13255.

Reaction sequence 2 (genes listed for only part of it):
(1) Sedoheptulose 7-phosphate => D-glycero-beta-D-manno-Heptose 7-phosphate. Reaction R05645. No gene is listed for this step.
(2) D-glycero-beta-D-manno-Heptose 7-phosphate => D-glycero-beta-D-manno-Heptose 1,7-bisphosphate. ATP + D-glycero-beta-D-manno-Heptose 7-phosphate <=> ADP + D-glycero-beta-D-manno-Heptose 1,7-bisphosphate (R05646, EC 2.7.1.167). Catalysed by D-beta-D-heptose 7-phosphate kinase / D-beta-D-heptose 1-phosphate adenosyltransferase: rfaE1 (KZ699_22945).
(3) D-glycero-beta-D-manno-Heptose 1,7-bisphosphate => D-glycero-beta-D-manno-Heptose 1-phosphate. Reaction R05647. No gene is listed for this step.
(4) D-glycero-beta-D-manno-Heptose 1-phosphate => ADP-D-glycero-beta-D-manno-heptose. ATP + D-glycero-beta-D-manno-Heptose 1-phosphate <=> Diphosphate + ADP-D-glycero-beta-D-manno-heptose (R05644, EC 2.7.7.70). Catalysed by D-beta-D-heptose 7-phosphate kinase / D-beta-D-heptose 1-phosphate adenosyltransferase: rfaE1.
(5) ADP-D-glycero-beta-D-manno-heptose <=> ADP-L-glycero-beta-D-manno-heptose (R05176, EC 5.1.3.20). Catalysed by ADP-L-glycero-D-manno-heptose 6-epimerase: rfaD (KZ699_22950).

Further reactions:
  UDP-glucose => UDP-glucuronate. UDP-glucose + H2O + 2 NAD+ <=> UDP-glucuronate + 2 NADH + 2 H+ (R00286, EC 1.1.1.22). Catalysed by UDPglucose 6-dehydrogenase: KZ699_21055.
  UDP-N-acetyl-alpha-D-glucosamine => UDP-N-acetyl-2-amino-2-deoxy-D-glucuronate. UDP-N-acetyl-alpha-D-glucosamine + 2 NAD+ + H2O <=> UDP-N-acetyl-2-amino-2-deoxy-D-glucuronate + 2 NADH + 2 H+ (R00421, EC 1.1.1.136). Catalysed by UDP-N-acetyl-D-glucosamine dehydrogenase: KZ699_11525.
  D-Mannose 1-phosphate <=> GDP-mannose. GTP + D-Mannose 1-phosphate <=> Diphosphate + GDP-mannose (R00885, EC 2.7.7.13). Catalysed by mannose-1-phosphate guanylyltransferase / mannose-6-phosphate isomerase: KZ699_16270.
  D-Glucose 1-phosphate <=> UDP-glucose. UTP + D-Glucose 1-phosphate <=> Diphosphate + UDP-glucose (R00289, EC 2.7.7.9). Catalysed by UTP--glucose-1-phosphate uridylyltransferase: galU (KZ699_18755), KZ699_20585.
  N-Acetyl-alpha-D-glucosamine 1-phosphate => UDP-N-acetyl-alpha-D-glucosamine. UTP + N-Acetyl-alpha-D-glucosamine 1-phosphate <=> Diphosphate + UDP-N-acetyl-alpha-D-glucosamine (R00416, EC 2.7.7.23). Catalysed by bifunctional UDP-N-acetylglucosamine pyrophosphorylase / glucosamine-1-phosphate N-acetyltransferase: glmU (KZ699_07360).

This pathway is O-Antigen nucleotide sugar biosynthesis - Agrobacterium cucumeris.
KEGG pathway acuc00541
Class: Metabolism > Glycan biosynthesis and metabolism
